L-isoleucine biosynthesis in Phytoactinopolyspora mesophila

Class: Amino-acid biosynthesis. Proteins placed by automatic annotation (unreviewed entries).

Sub-pathway: 2-oxobutanoate from pyruvate
Step 1 of 3: (R)-citramalate synthase (EC 2.3.3.21). Genes: F7O44_27615 (A0A7K3MEL6)
  pyruvate + acetyl-CoA + H2O = (3R)-citramalate + CoA + H(+) [RHEA:19045]

Sub-pathway: L-isoleucine from 2-oxobutanoate
Step 1 of 4: acetolactate synthase (EC 2.2.1.6). Genes: F7O44_27895 (A0A7K3MC66), ilvN (F7O44_27890, A0A7K3MC83)
  2 pyruvate + H(+) = (2S)-2-acetolactate + CO2 [RHEA:25249]
Step 2 of 4: ketol-acid reductoisomerase (NADP(+)) (EC 1.1.1.86); ketol-acid reductoisomerase [NAD(P)(+)] (EC 1.1.1.383). Genes: ilvC (F7O44_27885, A0A7K3MD33)
  (2R)-2,3-dihydroxy-3-methylbutanoate + NADP(+) = (2S)-2-acetolactate + NADPH + H(+) [RHEA:22068]
  (2R,3R)-2,3-dihydroxy-3-methylpentanoate + NADP(+) = (S)-2-ethyl-2-hydroxy-3-oxobutanoate + NADPH + H(+) [RHEA:13493]
Step 3 of 4: dihydroxy-acid dehydratase (EC 4.2.1.9). Genes: ilvD (F7O44_27960, A0A7K3MCC4)
  (2R)-2,3-dihydroxy-3-methylbutanoate = 3-methyl-2-oxobutanoate + H2O [RHEA:24809]
  (2R,3R)-2,3-dihydroxy-3-methylpentanoate = (S)-3-methyl-2-oxopentanoate + H2O [RHEA:27694]
Step 4 of 4: branched-chain-amino-acid transaminase (EC 2.6.1.42). Genes: F7O44_27630 (A0A7K3MC07)
  L-leucine + 2-oxoglutarate = 4-methyl-2-oxopentanoate + L-glutamate [RHEA:18321]
  L-isoleucine + 2-oxoglutarate = (S)-3-methyl-2-oxopentanoate + L-glutamate [RHEA:24801]
  L-valine + 2-oxoglutarate = 3-methyl-2-oxobutanoate + L-glutamate [RHEA:24813]
